# Arginine biosynthesis - Allocoprococcus comes
KEGG pathway ccom00220
Organism: Allocoprococcus comes (Prokaryotes > Bacteria > Clostridia > Allocoprococcus)
The steps and any description are KEGG's general ones. This genome's genes are matched to them by orthology.
Class: Metabolism > Amino acid metabolism

Ornithine biosynthesis, glutamate => ornithine (module M00028, complete in this genome):
1. L-Glutamate => N-Acetyl-L-glutamate. Acetyl-CoA + L-Glutamate <=> CoA + N-Acetyl-L-glutamate (R00259, EC 2.3.1.1). Catalysed by glutamate N-acetyltransferase / amino-acid N-acetyltransferase: argJ (I6K69_04420); N-acetylglutamate synthase: I6K69_04425.
2. N-Acetyl-L-glutamate => N-Acetyl-L-glutamate 5-phosphate. ATP + N-Acetyl-L-glutamate <=> ADP + N-Acetyl-L-glutamate 5-phosphate (R02649, EC 2.7.2.8). Catalysed by acetylglutamate kinase: I6K69_00285, argB (I6K69_04415).
3. N-Acetyl-L-glutamate 5-phosphate => N-Acetyl-L-glutamate 5-semialdehyde. N-Acetyl-L-glutamate 5-semialdehyde + Orthophosphate + NADP+ <=> N-Acetyl-L-glutamate 5-phosphate + NADPH + H+ (R03443, EC 1.2.1.38). Catalysed by N-acetyl-gamma-glutamyl-phosphate reductase: I6K69_04430.
4. N-Acetyl-L-glutamate 5-semialdehyde => N-Acetylornithine. N-Acetylornithine + 2-Oxoglutarate <=> N-Acetyl-L-glutamate 5-semialdehyde + L-Glutamate (R02283, EC 2.6.1.11). Catalysed by acetylornithine/N-succinyldiaminopimelate aminotransferase: I6K69_04410, I6K69_16310.
5. N-Acetylornithine <=> L-Ornithine. N-Acetylornithine + L-Glutamate <=> L-Ornithine + N-Acetyl-L-glutamate (R02282, EC 2.3.1.35). Catalysed by glutamate N-acetyltransferase / amino-acid N-acetyltransferase: argJ.

Arginine biosynthesis, ornithine => arginine (module M00844, complete in this genome):
1. Carbamoyl phosphate + L-Ornithine => L-Citrulline. Carbamoyl phosphate + L-Ornithine <=> Orthophosphate + L-Citrulline (R01398, EC 2.1.3.3). Catalysed by ornithine carbamoyltransferase: argF (I6K69_12065).
2. L-Citrulline + L-Aspartate => N-(L-Arginino)succinate. ATP + L-Citrulline + L-Aspartate <=> AMP + Diphosphate + N-(L-Arginino)succinate (R01954, EC 6.3.4.5). Catalysed by argininosuccinate synthase: I6K69_04455.
3. N-(L-Arginino)succinate => L-Arginine + Fumarate. N-(L-Arginino)succinate <=> Fumarate + L-Arginine (R01086, EC 4.3.2.1). Catalysed by argininosuccinate lyase: argH (I6K69_00425).

Ornithine-ammonia cycle (module M00978, partly present):
1. Ammonia => L-Glutamine. ATP + L-Glutamate + Ammonia <=> ADP + Orthophosphate + L-Glutamine (R00253, EC 6.3.1.2). Catalysed by glutamine synthetase: glnA (I6K69_05620), I6K69_13010, I6K69_13015.
2. L-Glutamine => Carbamoyl phosphate. 2 ATP + L-Glutamine + HCO3- + H2O <=> 2 ADP + Orthophosphate + L-Glutamate + Carbamoyl phosphate (R00575, EC 6.3.5.5). Catalysed by carbamoyl-phosphate synthase large subunit: carB (I6K69_03010); carbamoyl-phosphate synthase small subunit: I6K69_03015.
3. Carbamoyl phosphate => L-Citrulline. Reaction R01398 (argF), as in step 1 of module M00844.
4. L-Citrulline => N-(L-Arginino)succinate. Reaction R01954 (I6K69_04455), as in step 2 of module M00844.
5. N-(L-Arginino)succinate => L-Arginine. Reaction R01086 (argH), as in step 3 of module M00844.
6. L-Arginine => CO2 + Ammonia. Reaction R13308. No gene is listed for this step.

Further reactions:
  Ammonia <=> Carbamoyl phosphate. ATP + Ammonia + HCO3- <=> ADP + Carbamoyl phosphate + H2O (R00150, EC 2.7.2.2). Catalysed by carbamate kinase: I6K69_06725.
  L-Glutamate <=> Ammonia. L-Glutamate + NADP+ + H2O <=> 2-Oxoglutarate + Ammonia + NADPH + H+ (R00248, EC 1.4.1.4). Catalysed by glutamate dehydrogenase (NADP+): gdhA (I6K69_04285).
  L-Glutamine => Ammonia. L-Glutamine + H2O <=> L-Glutamate + Ammonia (R00256, EC 3.5.1.2, 6.3.5.5). Catalysed by glutaminase: glsA (I6K69_09700); carbamoyl-phosphate synthase large subunit: carB; carbamoyl-phosphate synthase small subunit: I6K69_03015.
  2-Oxoglutarate => L-Glutamate. L-Alanine + 2-Oxoglutarate <=> Pyruvate + L-Glutamate (R00258, EC 2.6.1.2). Catalysed by alanine-synthesizing transaminase: I6K69_07935.
  2-Oxoglutarate => L-Glutamate. L-Aspartate + 2-Oxoglutarate <=> Oxaloacetate + L-Glutamate (R00355, EC 2.6.1.1). Catalysed by aspartate aminotransferase: I6K69_15615.

Compounds on the reference map, across all species:
CO2; Ammonia; L-Glutamate; 2-Oxoglutarate; L-Aspartate; L-Arginine; L-Glutamine; L-Ornithine; Urea; Fumarate; Carbamoyl phosphate; L-Citrulline; N-Acetylornithine; N-Acetyl-L-glutamate; Urea-1-carboxylate; N-Acetyl-L-glutamate 5-semialdehyde; N-(L-Arginino)succinate; N-Acetyl-L-glutamate 5-phosphate; N-Acetyl-L-citrulline; LysW-L-glutamate; LysW-L-glutamyl 5-phosphate; LysW-L-glutamate 5-semialdehyde; LysW-L-ornithine

Modules complete in this genome:
  Ornithine biosynthesis, glutamate => ornithine (M00028)
  Arginine biosynthesis, ornithine => arginine (M00844)

Related pathways:
  Citrate cycle (TCA cycle); Pyrimidine metabolism; Alanine, aspartate and glutamate metabolism; Arginine and proline metabolism; D-Amino acid metabolism; Nitrogen metabolism
